Organism: Rattus norvegicus (translated from human by orthology)

Regulation collected from pathway and interaction resources:
- Psmd4 activates [this gene product] [SPIKE, Wang; PMID 16990800]
- Signalling regulators without a cited paper, each activates [this gene product]: A0A023IKC9, A0A8I5ZNE7, A0A8I5ZZN6, A0A8I6A8J5, A0A8I6ADL0, A6IDU4, A6JUD4, A6JWF9, A6K5A1, A6KDZ6, A6KLT8, Adrm1, Ide, Pomp, Psma1, Psma2, Psma3, Psma4, Psma5, Psma7, Psmb1, Psmb2, Psmb3, Psmb4, Psmb5, Psmb6, Psmb6l1, Psmb7, Psmb8, Psmc1, Psmc3, Psmc4, Psmc5, Psmd10, Psmd11, Psmd12, Psmd13, Psmd2, Psmd6, Psmd7, Psmd8, Psme1, Psme2, Psme3, Psme4, Psmf1, Rad23b, Slc10a2, Ube3a, Ube3c, Ubqln1, Ubxn1, Uchl5 [Wang]
- Foxp3 regulates transcription of [this gene product] [HTRIdb; PMID 20554955]
- Binding partners, no direction known: A0A0G2JWD3 [HINT, Lit-BM-17, SPIKE; PMID 12559969, 19159283, 33961781, 21988832, 24337577, 16189514]; A0A0G2K863 [HINT, InnateDB, Lit-BM-17; PMID 15601820, 19159283, 21199876]; A0A8I5ZWU0 [HINT, InnateDB; PMID 15601820, 33961781]; A0A8I6A963 [HINT, InnateDB, Lit-BM-17, SPIKE; PMID 16643902, 17997974, 23990909]; A0A8I6GJ22 [BioGRID, HINT, HPRD, HuRI, IntAct, Lit-BM-17, MPPI, SPIKE, Wang; PMID 10224134, 23988114, 10205047, 10449727, 10587522, 11739384, 12004076, 12050673, 12149480, 16675548, 17922844, 17997974, 18562529, 19159283, 21822215, 22369643, 23065727, 23102223, 23806657, 23837592, 24225024, 24402281, 24436777, 25166285, 25661653, 26121586, 27811928, 28288108, 28591624, 28853884, 29401731, 29650462, 29674694, 29949369, 30040896, 30135421, 31178587, 31182716, 31444342, 31746102, 31830442, 32513959, 32697072, 33596073, 34586829, 34700328, 34857742, 35551201, 36202813, 36216795, 36329119, 36638173, 36749883, 36754086, 36805027, 37354907, 37443112, 37640699, 37708384, 37816714, 37844242, 37914719, 37919549, 37932450, 37942685, 38177675, 38180485, 38326650, 38360992, 38382526, 38418882, 38548768, 38670995, 38789685, 7660129, 16189514, 20211142, 21516116, 25416956, 32296183, 23333304, 9447969]; A6H9E6 [InnateDB, SPIKE; PMID 15590694, 16643902]; A6HBU4 [HINT, InnateDB; PMID 15601820, 34700328]; A6HL40 [HINT, HPRD, InnateDB; PMID 12783885, 15601820, 33961781, 10051596]; A6INS0 [HuRI, IntAct; PMID 25416956, 31515488, 32296183]; A6K4I9 [HINT, HPRD, IntAct, Lit-BM-17, SPIKE; PMID 16643902, 17183367, 29991678, 10051596, 21119685, 22787435]; Asb3 [BioGRID, HINT, InnateDB; PMID 15899873, 33961781]; Asb9 [HINT, IntAct, Lit-BM-17; PMID 19159283, 23806657, 23837592, 32513959, 33961781, 20211142, 17148442, 20302626, 24337577, 26186194]; Cftr [HINT, SPIKE; PMID 17110338, 26618866, 29924966, 17145710]; Cul2 [HINT, HPRD, IntAct, Lit-BM-17, MPPI, SPIKE; PMID 10449727, 11384984, 15601820, 17183367, 19327355, 19339690, 23563313, 25661653, 26735018, 28591624, 29991678, 31444342, 34700328, 37844242, 38326650, 38360992, 38382526, 38670995, 9122164, 9447969, 15966899, 21145461, 24076655]; Cul3 [InnateDB, Lit-BM-17; PMID 21145461, 21988832]; Cul5 [HINT, InnateDB, Lit-BM-17, Wang; PMID 11384984, 20463065, 23098073, 23806657, 24390320, 24390335, 24402281, 24438103, 32513959, 33961781, 35551201, 37640699, 21145461, 14564014, 15574593, 16530799, 17351129, 21199876, 22479405, 24076655]; ENSRNOG00000066836 [BioGRID, HINT, HPRD, HuRI, IntAct, Lit-BM-17, MPPI, SPIKE, Wang; PMID 10224134, 23988114, 10205047, 10449727, 10587522, 11739384, 12004076, 12050673, 12149480, 16675548, 17922844, 17997974, 18562529, 19159283, 21822215, 22369643, 23065727, 23102223, 23806657, 23837592, 24225024, 24402281, 24436777, 25166285, 25661653, 26121586, 27811928, 28288108, 28591624, 28853884, 29401731, 29650462, 29674694, 29949369, 30040896, 30135421, 31178587, 31182716, 31444342, 31746102, 31830442, 32513959, 32697072, 33596073, 34586829, 34700328, 34857742, 35551201, 36202813, 36216795, 36329119, 36638173, 36749883, 36754086, 36805027, 37354907, 37443112, 37640699, 37708384, 37816714, 37844242, 37914719, 37919549, 37932450, 37942685, 38177675, 38180485, 38326650, 38360992, 38382526, 38418882, 38548768, 38670995, 38789685, 7660129, 16189514, 20211142, 21516116, 25416956, 32296183, 23333304, 9447969]; Eloa [HINT, Lit-BM-17; PMID 10449727, 10692460, 37932450, 7660129, 18187417, 25878247, 7660122]; Elob [BioGRID, HINT, HPRD, HuRI, IntAct, Lit-BM-17, MPPI, SPIKE, Wang; PMID 10224134, 23988114, 10205047, 10449727, 10587522, 11739384, 12004076, 12050673, 12149480, 16675548, 17922844, 17997974, 18562529, 19159283, 21822215, 22369643, 23065727, 23102223, 23806657, 23837592, 24225024, 24402281, 24436777, 25166285, 25661653, 26121586, 27811928, 28288108, 28591624, 28853884, 29401731, 29650462, 29674694, 29949369, 30040896, 30135421, 31178587, 31182716, 31444342, 31746102, 31830442, 32513959, 32697072, 33596073, 34586829, 34700328, 34857742, 35551201, 36202813, 36216795, 36329119, 36638173, 36749883, 36754086, 36805027, 37354907, 37443112, 37640699, 37708384, 37816714, 37844242, 37914719, 37919549, 37932450, 37942685, 38177675, 38180485, 38326650, 38360992, 38382526, 38418882, 38548768, 38670995, 38789685, 7660129, 16189514, 20211142, 21516116, 25416956, 32296183, 23333304, 9447969]; Fem1b [HINT, InnateDB; PMID 15601820, 38360992, 38670995]; Lrrc41 [HPRD, InnateDB, SPIKE; PMID 11384984, 15601820, 16189514]; Med8 [HPRD, Lit-BM-17, SPIKE; PMID 12149480, 17145710]; Nedd8 [HINT, InnateDB; PMID 38670995, 21145461]; Rab40b [HINT, Lit-BM-17; PMID 19159283, 33961781, 18187417, 26186194]; Rbx1 [HINT, SPIKE, Wang; PMID 12149480, 35551201, 17145710]; Socs2 [HINT, Lit-BM-17, SPIKE; PMID 16643902, 16675548, 19159283, 26121586, 31182716, 34857742, 37816714, 21980433, 23333304]; Spsb2 [HINT, InnateDB, IntAct, Lit-BM-17; PMID 15601820, 19159283, 33961781, 21199876]; Spsb4 [HINT, IntAct, Lit-BM-17; PMID 15601820, 19159283, 33961781, 21199876]; Usp33 [HPRD, SPIKE; PMID 11739384, 16189514]; Vhl [HINT, HPRD, InnateDB, IntAct, Lit-BM-17, MPPI, SPIKE; PMID 10205047, 10421634, 10449727, 10587522, 10635329, 11739384, 12004076, 12050673, 15601820, 17244529, 17353931, 17558023, 17986458, 18323857, 20871634, 22369643, 23065727, 23102223, 24436777, 25166285, 25661653, 27811928, 28288108, 28591624, 28853884, 29401731, 29650462, 29949369, 30040896, 30135421, 31178587, 31444342, 31746102, 32697072, 33596073, 33961781, 34586829, 35205757, 35271311, 36202813, 36216795, 36329119, 36749883, 37354907, 37443112, 37708384, 37914719, 37919549, 37942685, 38180485, 38382526, 38548768, 7660130, 8674032, 9122164, 9447969, 9751722, 18305400, 7660122, 10823831, 12604794, 14636579, 15060148, 15611064, 15935760, 16503656, 17922844, 18187417, 19030229, 20300531, 21685897, 21942715, 22234250, 24469044, 25500545, 26735018, 26751167, 27517496, 17145710]
- Binding partners, no direction known: Wsb1 [HINT, InnateDB, Lit-BM-17; PMID 15601820, 19159283, 18187417]; Zyg11b [HPRD, SPIKE; PMID 17304241]

Target: Eloc-ps4
Identifier: A0A096MIY6